Coenzyme metabolism > coenzyme A biosynthesis > pantothenate biosynthesis > pantoate:beta-alanine ligase
Erigeron canadensis, MapMan bin assignment (PLAZA 5.0)

Identifier: 7.4.1.2
Parent bin: Coenzyme metabolism > coenzyme A biosynthesis > pantothenate biosynthesis

Genes assigned to this bin (1):
- ECA236G4489
